Organism: Tripterygium wilfordii
Source: MapMan bin assignment (PLAZA 5.0)

Genes assigned to this bin (1):
- TWI09G0649

MapMan bin: Lipid metabolism > glycerolipid biosynthesis > phosphatidate > plastidial phosphatidate biosynthesis > lysophosphatidate acyltransferase (ATS2)
Identifier: 5.2.1.1.3
Parent bin: Lipid metabolism > glycerolipid biosynthesis > phosphatidate > plastidial phosphatidate biosynthesis
